A KEGG organism pathway
Organism: Pseudofrankia inefficax (Prokaryotes > Bacteria > Actinomycetota > Pseudofrankia)
The steps and any description are KEGG's general ones. This genome's genes are matched to them by orthology.

## Reaction sequence 1
1. alpha-D-Glucose => alpha-D-Glucose 6-phosphate. ATP + alpha-D-Glucose <=> ADP + alpha-D-Glucose 6-phosphate (R01786, EC 2.7.1.2). Catalysed by glucokinase: FraEuI1c_3026, FraEuI1c_1808, FraEuI1c_2586, FraEuI1c_0041, FraEuI1c_0990. Alternatively: Polyphosphate + alpha-D-Glucose <=> Polyphosphate + alpha-D-Glucose 6-phosphate (R02189, EC 2.7.1.63). Catalysed by polyphosphate glucokinase: FraEuI1c_1176.
2. alpha-D-Glucose 6-phosphate <=> D-Glucose 1-phosphate. D-Glucose 1-phosphate <=> alpha-D-Glucose 6-phosphate (R00959, EC 5.4.2.2). Catalysed by phosphoglucomutase: FraEuI1c_1982.
3. D-Glucose 1-phosphate <=> UDP-glucose. UTP + D-Glucose 1-phosphate <=> Diphosphate + UDP-glucose (R00289, EC 2.7.7.9). Catalysed by UTP--glucose-1-phosphate uridylyltransferase: FraEuI1c_0541.

## Reaction sequence 2
1. D-Fructose 6-phosphate => D-Glucosamine 6-phosphate. L-Glutamine + D-Fructose 6-phosphate <=> L-Glutamate + D-Glucosamine 6-phosphate (R00768, EC 2.6.1.16). Catalysed by glutamine---fructose-6-phosphate transaminase (isomerizing): FraEuI1c_6192, FraEuI1c_3705.
2. D-Glucosamine 6-phosphate <=> alpha-D-Glucosamine 1-phosphate. alpha-D-Glucosamine 1-phosphate <=> D-Glucosamine 6-phosphate (R02060, EC 5.4.2.10). Catalysed by phosphoglucosamine mutase: FraEuI1c_6193.
3. alpha-D-Glucosamine 1-phosphate => N-Acetyl-alpha-D-glucosamine 1-phosphate. Acetyl-CoA + alpha-D-Glucosamine 1-phosphate <=> CoA + N-Acetyl-alpha-D-glucosamine 1-phosphate (R05332, EC 2.3.1.157). Catalysed by bifunctional UDP-N-acetylglucosamine pyrophosphorylase / glucosamine-1-phosphate N-acetyltransferase: FraEuI1c_0619.
4. N-Acetyl-alpha-D-glucosamine 1-phosphate => UDP-N-acetyl-alpha-D-glucosamine. UTP + N-Acetyl-alpha-D-glucosamine 1-phosphate <=> Diphosphate + UDP-N-acetyl-alpha-D-glucosamine (R00416, EC 2.7.7.23). Catalysed by bifunctional UDP-N-acetylglucosamine pyrophosphorylase / glucosamine-1-phosphate N-acetyltransferase: FraEuI1c_0619.

## Reaction sequence 3
1. D-Fructose 6-phosphate <=> D-Mannose 6-phosphate. D-Mannose 6-phosphate <=> D-Fructose 6-phosphate (R00772, EC 5.3.1.8). Catalysed by mannose-6-phosphate isomerase: FraEuI1c_6064; glucose/mannose-6-phosphate isomerase: FraEuI1c_6059.
2. D-Mannose 6-phosphate <=> D-Mannose 1-phosphate (R01818, EC 5.4.2.8). Catalysed by phosphomannomutase: FraEuI1c_6061, FraEuI1c_6132; mannose-1-phosphate guanylyltransferase / phosphomannomutase: FraEuI1c_2940.
3. D-Mannose 1-phosphate <=> GDP-mannose. GTP + D-Mannose 1-phosphate <=> Diphosphate + GDP-mannose (R00885, EC 2.7.7.13). Catalysed by mannose-1-phosphate guanylyltransferase: FraEuI1c_6075; mannose-1-phosphate guanylyltransferase / phosphomannomutase: FraEuI1c_2940.
4. GDP-mannose => GDP-4-dehydro-6-deoxy-D-mannose. GDP-mannose <=> GDP-4-dehydro-6-deoxy-D-mannose + H2O (R00888, EC 4.2.1.47). Catalysed by GDPmannose 4,6-dehydratase: FraEuI1c_4911, FraEuI1c_0194.
5. GDP-4-dehydro-6-deoxy-D-mannose => GDP-4-amino-4,6-dideoxy-alpha-D-mannose. GDP-4-amino-4,6-dideoxy-alpha-D-mannose + 2-Oxoglutarate <=> GDP-4-dehydro-6-deoxy-D-mannose + L-Glutamate (R10460, EC 2.6.1.102). Catalysed by perosamine synthetase: FraEuI1c_6906.

## Reaction sequence 4
1. alpha-D-Galactose => alpha-D-Galactose 1-phosphate. ATP + alpha-D-Galactose <=> ADP + alpha-D-Galactose 1-phosphate (R01092, EC 2.7.1.6). Catalysed by galactokinase: FraEuI1c_2065, FraEuI1c_5650, FraEuI1c_3448.
2. alpha-D-Galactose 1-phosphate <=> UDP-alpha-D-galactose. UDP-glucose + alpha-D-Galactose 1-phosphate <=> D-Glucose 1-phosphate + UDP-alpha-D-galactose (R00955, EC 2.7.7.12). Catalysed by UDPglucose--hexose-1-phosphate uridylyltransferase: FraEuI1c_2064, FraEuI1c_5651, FraEuI1c_3449.

## Further reactions
- UDP-N-acetyl-alpha-D-glucosamine => UDP-N-acetyl-3-(1-carboxyvinyl)-D-glucosamine. Phosphoenolpyruvate + UDP-N-acetyl-alpha-D-glucosamine <=> UDP-N-acetyl-3-(1-carboxyvinyl)-D-glucosamine + Orthophosphate (R00660, EC 2.5.1.7). Catalysed by UDP-N-acetylglucosamine 1-carboxyvinyltransferase: FraEuI1c_1045, FraEuI1c_0949.
- UDP-glucose => UDP-glucuronate. UDP-glucose + H2O + 2 NAD+ <=> UDP-glucuronate + 2 NADH + 2 H+ (R00286, EC 1.1.1.22). Catalysed by UDPglucose 6-dehydrogenase: FraEuI1c_6112, FraEuI1c_0159, FraEuI1c_0590.
- UDP-glucose <=> UDP-alpha-D-galactose (R00291, EC 5.1.3.2). Catalysed by UDP-glucose 4-epimerase: FraEuI1c_5860, FraEuI1c_6905, FraEuI1c_6317, FraEuI1c_5800, FraEuI1c_0706, FraEuI1c_0591.
- D-Glucosamine 6-phosphate => D-Fructose 6-phosphate. D-Glucosamine 6-phosphate + H2O <=> D-Fructose 6-phosphate + Ammonia (R00765, EC 3.5.99.6). Catalysed by glucosamine-6-phosphate deaminase: FraEuI1c_3028.
- UDP-N-acetyl-alpha-D-glucosamine <=> UDP-N-acetyl-D-mannosamine (R00420, EC 5.1.3.14). Catalysed by UDP-N-acetylglucosamine 2-epimerase (non-hydrolysing): FraEuI1c_0052.
- N-Acetyl-D-glucosamine 6-phosphate => D-Glucosamine 6-phosphate. N-Acetyl-D-glucosamine 6-phosphate + H2O <=> D-Glucosamine 6-phosphate + Acetate (R02059, EC 3.5.1.25). Catalysed by N-acetylglucosamine-6-phosphate deacetylase: FraEuI1c_3027.
- alpha-D-Glucose 6-phosphate <=> beta-D-Fructose 6-phosphate (R02740, EC 5.3.1.9). Catalysed by glucose-6-phosphate isomerase: FraEuI1c_7134; glucose/mannose-6-phosphate isomerase: FraEuI1c_6059.
- alpha-D-Glucose 6-phosphate <=> D-Fructose 6-phosphate (R13199, EC 5.3.1.9). Catalysed by glucose-6-phosphate isomerase: FraEuI1c_7134; glucose/mannose-6-phosphate isomerase: FraEuI1c_6059.
- D-Glucose 1-phosphate <=> ADP-glucose. ATP + D-Glucose 1-phosphate <=> Diphosphate + ADP-glucose (R00948, EC 2.7.7.27). Catalysed by glucose-1-phosphate adenylyltransferase: FraEuI1c_4845.
- D-Glucose 1-phosphate <=> CDP-glucose. CTP + D-Glucose 1-phosphate <=> Diphosphate + CDP-glucose (R00956, EC 2.7.7.33). Catalysed by glucose-1-phosphate cytidylyltransferase: FraEuI1c_0643, FraEuI1c_0182.
- 1,4-beta-D-Xylan => D-Xylose. D-Xylose + 1,4-beta-D-Xylan <=> 1,4-beta-D-Xylan + H2O (R01433, EC 3.2.1.37). Catalysed by xylan 1,4-beta-xylosidase: FraEuI1c_3438, FraEuI1c_5646.
- GDP-L-fucose <=> GDP-4-dehydro-6-deoxy-D-mannose. GDP-L-fucose + NADP+ <=> GDP-4-dehydro-6-deoxy-D-mannose + NADPH + H+ (R05692, EC 1.1.1.271). Catalysed by GDP-L-fucose synthase: FraEuI1c_0195.

## Other genes on the map
- FraEuI1c_2257: nucleotide sugar dehydrogenase [K13015; EC 1.1.1.136]

The pathway described above: Amino sugar and nucleotide sugar metabolism - Pseudofrankia inefficax
KEGG pathway fri00520
Class: Metabolism > Glycan biosynthesis and metabolism

## Modules complete in this genome
- UDP-Glc biosynthesis, Glc => UDP-Glc (M00549)
- UDP-Gal biosynthesis, Gal => UDP-Gal (M00554)
- UDP-GlcNAc biosynthesis, prokaryotes, Fru-6P => UDP-GlcNAc (M00909)
- GDP-D-Rha4N biosynthesis, Fru-6P => GDP-D-Rha4N (M01006)
- GDP-Man biosynthesis, Fru-6P => GDP-Man (M01000)
